Organism: Oryza sativa ssp. indica
Source: MapMan bin assignment (PLAZA 5.0)

Genes assigned to this bin (2):
- OsR498G0305106600.01
- OsR498G1019001800.01

MapMan bin: Coenzyme metabolism > tetrahydrofolate metabolism > folyl-polyglutamate synthetase
Identifier: 7.5.6
Parent bin: Coenzyme metabolism > tetrahydrofolate metabolism
